A KEGG organism pathway
Organism: Halanaeroarchaeum sp. HSR-CO (Prokaryotes > Archaea > Methanobacteriota > Halanaeroarchaeum)
Derived from the reference map by orthology, which does not show that the pathway is active here.

Reactions:
O-Phospho-4-hydroxy-L-threonine => 4-Hydroxy-L-threonine. O-Phospho-4-hydroxy-L-threonine + H2O <=> 4-Hydroxy-L-threonine + Orthophosphate (R05086, EC 4.2.3.1). Catalysed by threonine synthase: thrC (HSRCO_0366), thrC2 (HSRCO_1174), thrC3 (HSRCO_1878), thrC4 (HSRCO_2864).
Pyridoxine <=> Pyridoxal. Pyridoxine + NADP+ <=> Pyridoxal + NADPH + H+ (R01708, EC 1.1.1.65). Catalysed by pyridoxine 4-dehydrogenase: ara1-3 (HSRCO_1997).

Compounds on the reference map, across all species:
Pyridoxal phosphate; L-Glutamine; D-Ribose 5-phosphate; D-Glyceraldehyde 3-phosphate; Succinate semialdehyde; Pyridoxal; Glycolaldehyde; D-Erythrose 4-phosphate; Pyridoxine; Pyridoxamine; Pyridoxine phosphate; Pyridoxamine phosphate; 4-Pyridoxate; 4-Pyridoxolactone; 2-(Acetamidomethylene)succinate; 3-Hydroxy-2-methylpyridine-5-carboxylate; 4-Phospho-D-erythronate; 2-(Hydroxymethyl)-4-oxobutanoate; 3-Hydroxy-2-methylpyridine-4,5-dicarboxylate; 2-(Hydroxymethyl)-3-(acetamidomethylene)succinate; 3-Hydroxy-4-hydroxymethyl-2-methylpyridine-5-carboxylate; 2-Methyl-3-hydroxy-5-formylpyridine-4-carboxylate; Isopyridoxal; 5-Pyridoxolactone; 2-Oxo-3-hydroxy-4-phosphobutanoate; O-Phospho-4-hydroxy-L-threonine; 4-Hydroxy-L-threonine; 2-Amino-3-oxo-4-phosphonooxybutyrate; 3-Amino-2-oxopropyl phosphate

Name of this pathway: Vitamin B6 metabolism - Halanaeroarchaeum sp. HSR-CO
KEGG pathway hahs00750
Class: Metabolism > Metabolism of cofactors and vitamins

Related pathways:
Glycolysis / Gluconeogenesis; Pentose phosphate pathway; Glyoxylate and dicarboxylate metabolism; Butanoate metabolism; Thiamine metabolism
